L-kynurenine degradation in Azospirillum lipoferum

Class: Amino-acid degradation. Proteins placed by automatic annotation (unreviewed entries).

Sub-pathway: L-alanine and anthranilate from L-kynurenine
Step 1 of 1: kynureninase (EC 3.7.1.3). Genes: kynU (FZ942_20575, A0A5A9GJ41)
  L-kynurenine + H2O = anthranilate + L-alanine + H(+) [RHEA:16813]
  3-hydroxy-L-kynurenine + H2O = 3-hydroxyanthranilate + L-alanine + H(+) [RHEA:25143]
